Cell cycle organisation > mitosis and meiosis > metaphase to anaphase transition > Anaphase-Promoting Complex/Cyclosome (APC/C)-dependent ubiquitination > activator protein (FZR)
Durio zibethinus, MapMan bin assignment (PLAZA 5.0)

Identifier: 13.3.3.1.3
Parent bin: Cell cycle organisation > mitosis and meiosis > metaphase to anaphase transition > Anaphase-Promoting Complex/Cyclosome (APC/C)-dependent ubiquitination

Genes assigned to this bin (4):
- Duzib068G0104
- Duzib084G0574
- Duzib114G0379
- Duzib205G0865
